Carbohydrate-active enzymes of one genome, by CAZy family (locus or protein name [GenBank protein]).
Glycoside Hydrolases (GH) in 32 proteins; GlycosylTransferases (GT) in 48 proteins; Carbohydrate Esterases (CE) in 2 proteins; Carbohydrate-Binding Modules (CBM) in 6 proteins

GH1
  HW274_06165 [QLF53394.1]
GH2
  HW274_00320 [QLF52363.1]
GH3
  HW274_03415 [QLF52910.1]
  HW274_01955 [QLF52645.1]
GH13
  HW274_06960 (TreY) [QLF53538.1]
  HW274_03445 [QLF52916.1]
  HW274_09265 [QLF53944.1]
  HW274_01050 [QLF52485.1]
  HW274_08695 [QLF53843.1]
  HW274_00205 [QLF52346.1]
  HW274_09120 (TreS) [QLF54675.1]
  HW274_09115 [QLF54674.1]
GH15
  HW274_11605 [QLF54349.1]
GH16
  HW274_02140 [QLF52675.1]
  HW274_06650 [QLF53481.1]
GH31
  HW274_09270 [QLF53945.1]
GH32
  HW274_06360 [QLF53428.1]
  HW274_03710 [QLF52963.1]
GH33
  HW274_04415 (fragment) [QLF53089.1]
  HW274_02160 [QLF52678.1]
  HW274_09630 [QLF54682.1]
GH36
  HW274_04760 [QLF53146.1]
  HW274_12565 [QLF54514.1]
GH42
  HW274_09625 [QLF54010.1]
GH68
  HW274_03715 [QLF52964.1]
GH77
  HW274_08850 (MalQ) [QLF53870.1]
GH112
  HW274_10265 (GnpA) [QLF54120.1]
GT1
  HW274_07770 [QLF53678.1]
  HW274_05090 [QLF53205.1]
GT2
  HW274_09835 (fragment) [QLF54047.1]
  HW274_00665 [QLF52422.1]
  HW274_09885 [QLF54057.1]
  HW274_11180 [QLF54280.1]
  HW274_08525 [QLF53812.1]
  HW274_09840 [QLF54048.1]
  HW274_04205 [QLF53055.1]
  HW274_06410 [QLF53436.1]
  HW274_11415 [QLF54319.1]
  HW274_09975 [QLF54073.1]
  HW274_09985 [QLF54688.1]
  HW274_11935 [QLF54405.1]
  HW274_07875 [QLF53695.1]
  HW274_11185 [QLF54281.1]
  HW274_11175 [QLF54279.1]
GT4
  HW274_09830 [QLF54685.1]
  HW274_05080 [QLF53203.1]
  HW274_11215 [QLF54285.1]
  HW274_04230 [QLF53060.1]
  HW274_04190 [QLF53052.1]
  HW274_07570 [QLF53644.1]
  HW274_09945 [QLF54067.1]
  HW274_01820 [QLF52619.1]
  HW274_11210 [QLF54711.1]
  HW274_06910 [QLF53530.1]
  HW274_04865 [QLF53165.1]
  HW274_05220 [QLF53228.1]
  HW274_05560 (GlgA) [QLF53291.1]
  HW274_09930 [QLF54064.1]
  HW274_04225 [QLF53059.1]
  HW274_05085 [QLF53204.1]
  HW274_09825 [QLF54046.1]
  HW274_08520 [QLF53811.1]
  HW274_10740 (PelF) [QLF54204.1]
GT28
  HW274_07980 (MurG) [QLF53714.1]
GT35
  HW274_09135 [QLF53919.1]
GT39
  HW274_11340 [QLF54309.1]
GT51
  HW274_01135 [QLF52501.1]
  HW274_00140 [QLF52334.1]
GT87
  HW274_01520 [QLF52563.1]
GT119
  HW274_07985 [QLF53715.1]
  HW274_12515 [QLF54504.1]
GT122
  HW274_08515 [QLF53810.1]
GTnc
  HW274_09935 [QLF54065.1]
  HW274_09785 [QLF54039.1]
  HW274_04180 [QLF53050.1]
CE4
  HW274_04680 [QLF53132.1]
CE9
  HW274_03550 [QLF54588.1]
CBM48+GH13
  HW274_12240 (PulA) [QLF54456.1]
  HW274_09130 (GlgB) [QLF53918.1]
  HW274_06965 (TreZ) [QLF53539.1]
  HW274_09075 (GlgX) [QLF53910.1]
  HW274_06955 (GlgX) (fragment) [QLF53537.1]
CBM50
  HW274_09690 [QLF54022.1]

This is Actinomyces sp. oral taxon 169 F0496.